EMBL GEMs Acholeplasma granularum ATCC 19168: Reactions with no subsystem
Organism: Acholeplasma granularum ATCC 19168
6 reactions and 4 genes.

- Oxidized glutathione + 2 H2O <=> 2 Reduced glutathione + Hydrogen peroxide in the extracellular space. Glutathione peroxidase, encoded by WP_025724806.1.
- 3-Oxohexanoyl-CoA + CoA => Acetyl-CoA + Butanoyl-CoA in the cytosol. 3-ketoacyl-CoA thiolase (EC 2.3.1.9), no gene assigned.
- Acetoacetyl-CoA + Acetyl-CoA + H2O => CoA + H+ + Hydroxymethylglutaryl CoA in the cytosol. Hydroxymethylglutaryl CoA synthase (ir) (EC 2.3.3.10), encoded by WP_025725104.1.
- 2 H+ + 2 NADPH + Hydroxymethylglutaryl CoA => CoA + 2 NADP+ + R Mevalonate in the cytosol. Hydroxymethylglutaryl CoA reductase (ir) (EC 1.1.1.34), encoded by WP_084027121.1.
- 3-Phospho-D-glycerate <=> D-Glycerate 2-phosphate in the cytosol. Phosphoglycerate mutase (EC 5.4.2.12), encoded by WP_025724589.1.
- 0.000215957 10-Formyltetrahydrofolate + 0.497466 L-Alanine + 0.000215957 S-Adenosyl-L-methionine + 0.286451 L-Arginine + 0.233442 L-Asparagine + 0.233442 L-Aspartate + 52.4155 ATP + 0.00504062 Calcium + 0.00504062 Chloride + 0.000557809 CoA + 9.68419e-05 Co2+ + 0.129292 CTP + 0.000686609 Cu2+ + 0.0886878 L-Cysteine + 0.0253397 DATP + 0.0261638 DCTP + 0.0261638 DGTP + 0.0253397 DTTP + 0.000215957 FAD + 0.00650293 Fe2+ + 0.00756142 Fe3+ + 0.254849 L-Glutamine + 0.254849 L-Glutamate + 0.59329 Glycine + 0.208303 GTP + 47.0666 H2O + 0.0917461 L-Histidine + 0.281354 L-Isoleucine + 0.189029 Potassium + 0.436303 L-Leucine + 0.332324 L-Lysine + 0.148832 L-Methionine + 0.00840103 Magnesium + 0.000215957 5,10-Methylenetetrahydrofolate + 0.000669178 Mn2+ + 9.68419e-05 Menaquinol 8 + 0.00177318 NAD+ + 0.000432883 NADP+ + 0.179414 L-Phenylalanine + 0.214074 L-Proline + 0.000215957 Pyridoxal 5'-phosphate + 0.000215957 Riboflavin + 0.208977 L-Serine + 0.004201 Sulfate + 0.000215957 5,6,7,8-Tetrahydrofolate + 0.000215957 Thiamine diphosphate + 0.245675 L-Threonine + 0.0550478 L-Tryptophan + 0.133541 L-Tyrosine + 0.0968419 Undecaprenyl-diphospho-N-acetylmuramoyl-(N-acetylglucosamine)-L-ala-D-glu-meso-2,6-diaminopimeloyl-D-ala-D-ala + 0.139553 UTP + 0.409798 L-Valine + 0.000330231 Zinc => 52.2462 ADP + 52.2462 H+ + 52.242 Phosphate + 0.749462 Diphosphate in the cytosol. Biomass reaction, no gene assigned.

Genes: WP_025724806.1, WP_084027121.1, WP_025725104.1, WP_025724589.1